Pathway: Mycolic acid biosynthesis - Crystallibacter crystallopoietes
KEGG pathway acry00074
Organism: Crystallibacter crystallopoietes (Prokaryotes > Bacteria > Actinomycetota > Crystallibacter)
Projected from a reference pathway through KEGG orthologs, so not all of it need apply to this organism.
Class: Metabolism > Lipid metabolism

[Reactions]
Acetyl-CoA => Malonyl-CoA. ATP + Acetyl-CoA + HCO3- <=> ADP + Orthophosphate + Malonyl-CoA (R00742, EC 6.4.1.2). Catalysed by acetyl-CoA/propionyl-CoA/long-chain acyl-CoA carboxylase, biotin carboxylase, biotin carboxyl carrier protein: AC20117_06515, AC20117_16000.
Malonyl-CoA + Acyl-carrier protein => Malonyl-[acyl-carrier protein]. Malonyl-CoA + Acyl-carrier protein <=> CoA + Malonyl-[acyl-carrier protein] (R01626, EC 2.3.1.39). Catalysed by [acyl-carrier-protein] S-malonyltransferase: AC20117_19985.
Very-long-chain acyl-CoA => Very-long-chain alpha-carboxyacyl-CoA. ATP + Very-long-chain acyl-CoA + HCO3- <=> ADP + Orthophosphate + Very-long-chain alpha-carboxyacyl-CoA (R13256, EC 6.4.1.-). Catalysed by acetyl-CoA/propionyl-CoA/long-chain acyl-CoA carboxylase, biotin carboxylase, biotin carboxyl carrier protein: AC20117_06515, AC20117_16000; propionyl-CoA/long-chain acyl-CoA carboxylase carboxyl transferase subunit: AC20117_16055.
Apo-[acyl-carrier protein] => Acyl-carrier protein. CoA + Apo-[acyl-carrier protein] <=> Adenosine 3',5'-bisphosphate + Acyl-carrier protein (R01625, EC 2.7.8.7). Catalysed by holo-[acyl-carrier protein] synthase: AC20117_01255.

[Other genes on the map]
AC20117_19995: acyl carrier protein [K02078]
